Lipid metabolism > fatty acid biosynthesis > citrate shuttle > cytosolic NADP-dependent malic enzyme
Brachypodium distachyon, MapMan bin assignment (PLAZA 5.0)

Identifier: 5.1.1.4
Parent bin: Lipid metabolism > fatty acid biosynthesis > citrate shuttle

Genes assigned to this bin (5):
LOC100830323 Bradi2g49532 LOC100832025 Bradi2g49542 LOC100833074
